Reactions with no subsystem in Acuticoccus yangtzensis JL1095
Subsystem of EMBL GEMs Acuticoccus yangtzensis JL1095, a genome-scale metabolic model of Acuticoccus yangtzensis JL1095. It holds 20 reactions and 18 genes.

1. Arsenate reductase (thioredoxin), EC 1.20.4.4
   Arsenate + Reduced thioredoxin -> Arsenite + H2O + Oxidized thioredoxin  (cytosol)
   Genes: WP_075222415.1

2. Cystathionine b synthase
   L-Homocysteine + L-Serine -> H2O + L Cystathionine  (cytosol)

3. Cystathionine g lyase
   H2O + L Cystathionine -> 2-Oxobutanoate + L-Cysteine + Ammonium  (cytosol)
   Genes: WP_075219737.1

4. Cysteine lyase (nadph)
   L-Cysteine + H+ + Nicotinamide adenine dinucleotide phosphate - reduced -> L-Alanine + Hydrogen sulfide + Nicotinamide adenine dinucleotide phosphate  (cytosol)
   Genes: WP_083660218.1

5. Biomass reaction
   0.000215957 10-Formyltetrahydrofolate + 0.497466 L-Alanine + 0.000215957 S-Adenosyl-L-methionine + 0.286451 L-Arginine + 0.233442 L-Asparagine + 0.233442 L-Aspartate + 52.4155 ATP + 0.00504062 Calcium + 0.00504062 Chloride + 0.000557809 Coenzyme A + 9.68419e-05 Co2+ + 0.129292 CTP + 0.000686609 Cu2+ + 0.0886878 L-Cysteine + 0.0253397 DATP + 0.0261638 DCTP + 0.0261638 DGTP + 0.0253397 DTTP + 0.000215957 Flavin adenine dinucleotide oxidized + 0.00650293 Fe2+ + 0.00756142 Fe3+ + 0.254849 L-Glutamine + 0.254849 L-Glutamate + 0.59329 Glycine + 0.208303 GTP + 47.0666 H2O + 0.0917461 L-Histidine + 0.281354 L-Isoleucine + 0.189029 Potassium + 0.436303 L-Leucine + 0.332324 L-Lysine + 0.148832 L-Methionine + 0.00840103 Magnesium + 0.000215957 5,10-Methylenetetrahydrofolate + 0.000669178 Mn2+ + 9.68419e-05 Menaquinol 8 + 0.00177318 Nicotinamide adenine dinucleotide + 0.000432883 Nicotinamide adenine dinucleotide phosphate + 0.179414 L-Phenylalanine + 0.214074 L-Proline + 0.000215957 Pyridoxal 5'-phosphate + 0.000215957 Riboflavin + 0.208977 L-Serine + 0.004201 Sulfate + 0.000215957 5,6,7,8-Tetrahydrofolate + 0.000215957 Thiamine diphosphate + 0.245675 L-Threonine + 0.0550478 L-Tryptophan + 0.133541 L-Tyrosine + 0.0968419 Undecaprenyl-diphospho-N-acetylmuramoyl-(N-acetylglucosamine)-L-ala-D-glu-meso-2,6-diaminopimeloyl-D-ala-D-ala + 0.139553 UTP + 0.409798 L-Valine + 0.000330231 Zinc -> 52.2462 ADP + 52.2462 H+ + 52.242 Phosphate + 0.749462 Diphosphate  (cytosol)

6. SCYSSL
   2 Reduced glutathione + S-Sulfo-L-cysteine <-> L-Cysteine + Oxidized glutathione + H+ + Sulfite  (cytosol)

7. 3 hydroxyacyl CoA dehydratase  3 hydroxydodecanoyl CoA
   (S)-3-Hydroxydodecanoyl-CoA <-> H2O + Trans Dodec 2 enoyl CoA  (cytosol)
   Genes: WP_075220266.1 or WP_075222762.1

8. NAD(P)H-flavin oxidoreductase, EC 1.5.1.39
   Reduced FMN + Nicotinamide adenine dinucleotide phosphate -> FMN + H+ + Nicotinamide adenine dinucleotide phosphate - reduced  (cytosol)
   Genes: WP_075221895.1

9. Glutaredoxin reductase, EC 1.8.4.2
   Glutaredoxin (oxidized) + 2 Reduced glutathione -> Glutaredoxin (reduced) + Oxidized glutathione  (cytosol)
   Genes: WP_075221747.1 or WP_075222290.1

10. 3 hydroxyacyl CoA dehydrogenase  acetoacetyl CoA
   Acetoacetyl-CoA + H+ + Nicotinamide adenine dinucleotide - reduced <-> Nicotinamide adenine dinucleotide + S 3 Hydroxybutyryl CoA  (cytosol)
   Genes: WP_075222117.1

11. 3 hydroxyacyl CoA dehydratase  3 hydroxybutanoyl CoA
   S 3 Hydroxybutyryl CoA <-> Crotonoyl-CoA + H2O  (cytosol)
   Genes: WP_075220266.1 or WP_075222762.1

12. Hydroxymethylglutaryl CoA synthase (ir), EC 2.3.3.10
   Acetoacetyl-CoA + Acetyl-CoA + H2O -> Coenzyme A + H+ + Hydroxymethylglutaryl CoA  (cytosol)

13. HOPNTAL3, EC 4.1.3.39
   4-Hydroxy-2-oxopentanoate -> Acetaldehyde + Pyruvate  (cytosol)

14. Alcohol dehydrogenase (ethanol, NADP), EC 1.1.1.71
   Acetaldehyde + H+ + Nicotinamide adenine dinucleotide phosphate - reduced -> Ethanol + Nicotinamide adenine dinucleotide phosphate  (cytosol)
   Genes: WP_075220461.1

15. IMP cyclohydrolase, EC 3.5.4.10
   5-Formamido-1-(5-phospho-D-ribosyl)imidazole-4-carboxamide -> H2O + IMP  (cytosol)
   Genes: WP_075219373.1

16. NADH oxidase, EC 1.6.3.3
   H+ + Nicotinamide adenine dinucleotide - reduced + O2 -> Hydrogen peroxide + Nicotinamide adenine dinucleotide  (cytosol)
   Genes: WP_075219523.1 and WP_083659971.1

17. Phosphoglycerate kinase
   3-Phospho-D-glyceroyl phosphate + ADP <-> 3-Phospho-D-glycerate + ATP  (cytosol)
   Genes: WP_075220980.1

18. Phosphoglycerate mutase, EC 5.4.2.12
   3-Phospho-D-glycerate <-> D-Glycerate 2-phosphate  (cytosol)
   Genes: WP_075219262.1 or WP_075222215.1

19. Succinyldiaminopimelate transaminase, EC 2.6.1.17
   L-Glutamate + N-Succinyl-2-L-amino-6-oxoheptanedioate -> 2-Oxoglutarate + N-Succinyl-LL-2,6-diaminoheptanedioate  (cytosol)
   Genes: WP_075222009.1

20. Xylose isomerase, EC 5.3.1.5
   D-Fructose -> D-Glucose  (cytosol)
   Genes: WP_075221830.1